Thiamine metabolism - Spermophilus citellus (European ground squirrel)
KEGG pathway scil00730
Organism: Spermophilus citellus (European ground squirrel)
The steps and any description are KEGG's general ones. This genome's genes are matched to them by orthology.
Only part of this genome's gene assignments is listed here.
Class: Metabolism > Metabolism of cofactors and vitamins

[Reactions]
Thiamin triphosphate => Thiamin diphosphate. Thiamin triphosphate + H2O <=> Thiamin diphosphate + Orthophosphate (R00618, EC 3.6.1.28). Catalysed by thiamine-triphosphatase: THTPA (308647735).
